Methane metabolism - Tenacibaculum polynesiense
KEGG pathway tpoy00680
Organism: Tenacibaculum polynesiense (Prokaryotes > Bacteria > Bacteroidota > Tenacibaculum)
Projected from a reference pathway through KEGG orthologs, so not all of it need apply to this organism.
Only part of this genome's gene assignments is listed here.
Class: Metabolism > Energy metabolism

Formaldehyde assimilation, xylulose monophosphate pathway (module M00344, partly present):
Step 1: Formaldehyde => Glycerone. Reaction R01440.
Step 2: Glycerone => Glycerone phosphate. Reaction R01011.
Step 3: Glycerone phosphate <=> D-Fructose 1,6-bisphosphate. D-Fructose 1,6-bisphosphate <=> Glycerone phosphate + D-Glyceraldehyde 3-phosphate (R01068, EC 4.1.2.13). Catalysed by fructose-bisphosphate aldolase, class II: fbaA (T19A14A_0865).
Step 4: D-Fructose 1,6-bisphosphate => D-Fructose 6-phosphate. D-Fructose 1,6-bisphosphate + H2O <=> D-Fructose 6-phosphate + Orthophosphate (R00762, EC 3.1.3.11). Catalysed by fructose-1,6-bisphosphatase I: fbp (T19A14A_0415).

Further reactions:
* Glycine => L-Serine. 5,10-Methylenetetrahydrofolate + Glycine + H2O <=> Tetrahydrofolate + L-Serine (R00945, EC 2.1.2.1). Catalysed by glycine hydroxymethyltransferase: glyA (T19A14A_2069).
* 2-Phospho-D-glycerate <=> Phosphoenolpyruvate. 2-Phospho-D-glycerate <=> Phosphoenolpyruvate + H2O (R00658, EC 4.2.1.11). Catalysed by enolase 1/2/3: eno (T19A14A_1083).
* Phosphoenolpyruvate => Oxaloacetate. Orthophosphate + Oxaloacetate <=> H2O + Phosphoenolpyruvate + CO2 (R00345, EC 4.1.1.31). Catalysed by phosphoenolpyruvate carboxylase: T19A14A_3260.
* Oxaloacetate => (S)-Malate. (S)-Malate + NAD+ <=> Oxaloacetate + NADH + H+ (R00342, EC 1.1.1.37). Catalysed by malate dehydrogenase: mdh (T19A14A_3093).
* Acetate <=> Acetyl-CoA. ATP + Acetate + CoA <=> AMP + Diphosphate + Acetyl-CoA (R00235, EC 6.2.1.1). Catalysed by acetyl-CoA synthetase: acs (T19A14A_1855).
* (2R)-3-Sulfolactate => 3-Sulfopyruvate. (2R)-3-Sulfolactate + NAD+ <=> 3-Sulfopyruvate + NADH + H+ (R07136, EC 1.1.1.37). Catalysed by malate dehydrogenase: mdh.
* D-Fructose 6-phosphate => D-Fructose 1,6-bisphosphate. ATP + D-Fructose 6-phosphate <=> ADP + D-Fructose 1,6-bisphosphate (R00756, EC 2.7.1.11). Catalysed by 6-phosphofructokinase 1: pfkA (T19A14A_1247).
* 3-Phosphonooxypyruvate => O-Phospho-L-serine. O-Phospho-L-serine + 2-Oxoglutarate <=> 3-Phosphonooxypyruvate + L-Glutamate (R04173, EC 2.6.1.52). Catalysed by phosphoserine aminotransferase: serC (T19A14A_2217).
* L-Serine => 5,10-Methylenetetrahydromethanopterin. L-Serine + 5,6,7,8-Tetrahydromethanopterin <=> 5,10-Methylenetetrahydromethanopterin + Glycine + H2O (R09099, EC 2.1.2.1). Catalysed by glycine hydroxymethyltransferase: glyA.
* 2-Phospho-D-glycerate <=> 3-Phospho-D-glycerate (R01518, EC 5.4.2.12). Catalysed by 2,3-bisphosphoglycerate-independent phosphoglycerate mutase: gpmI (T19A14A_0662).
